Pathway: Quorum sensing - Mesorhizobium opportunistum
KEGG pathway mop02024
Organism: Mesorhizobium opportunistum (Prokaryotes > Bacteria > Alphaproteobacteria > Mesorhizobium)
Genes are placed on KEGG's reference pathway by orthology. The organism may not use every step.
Class: Cellular Processes > Cellular community - prokaryotes

## Interactions and regulation (reference wiring, genes placed by orthology)
  Key: -> activation, -| inhibition, => induced expression, =| repressed expression, --- binding, -+- dissociation, ..> indirect effect, -/- lost interaction, ... state change.
  Mesop_2739 [bjaI]/Mesop_2831 [bjaI]/Mesop_6641 [bjaI] is linked to Mesop_2734 [bjaR1]/Mesop_6642 [bjaR1]/Mesop_2830 [bjaR1] via N-(4-Coumaroyl)-L-homoserine lactone
  Mesop_2734 [bjaR1]/Mesop_6642 [bjaR1]/Mesop_2830 [bjaR1] => Mesop_2739 [bjaI]/Mesop_2831 [bjaI]/Mesop_6641 [bjaI]
  Mesop_6154 [traI] is linked to Mesop_6155 [traR]/Mesop_6256 [traR] via N-(3-Oxooctanoyl)homoserine lactone
  Mesop_6155 [traR]/Mesop_6256 [traR] => Mesop_6154 [traI]; conjugal transfer protein group (conjugal transfer protein, Mesop_2836 [trbB], Mesop_6103 [trbB], Mesop_2837 [trbC], Mesop_6102 [trbC], Mesop_6181 [trbC], Mesop_6101 [trbD], Mesop_6100 [trbE], Mesop_2839 [trbE], Mesop_2840 [trbJ], Mesop_6099 [trbJ], Mesop_2844 [trbL], Mesop_6098 [trbL], Mesop_6097 [trbF], Mesop_2845 [trbF], Mesop_2846 [trbG], Mesop_6096 [trbG], Mesop_6095 [trbI], Mesop_2847 [trbI])
  Mesop_2126 [crp]/Mesop_2088 [crp] => Mesop_1752 [zur]

## Genes
  Mesop_4529: RNA chaperone Hfq [K03666]
  Mesop_0481: phospho-2-dehydro-3-deoxyheptonate aldolase [K01626; EC 2.5.1.54]
  Mesop_4119: phospho-2-dehydro-3-deoxyheptonate aldolase [K01626; EC 2.5.1.54]
  Mesop_3663: phenazine biosynthesis protein PhzF family [K06998; EC 5.3.3.17]
  Mesop_1848: two component transcriptional regulator, winged helix family [K07667]
  Mesop_2739: autoinducer synthesis protein [K18096; EC 2.3.1.228, 2.3.1.229, 2.3.1.-]
  Mesop_2831: autoinducer synthesis protein [K18096; EC 2.3.1.228, 2.3.1.229, 2.3.1.-]
  Mesop_6641: autoinducer synthesis protein [K18096; EC 2.3.1.228, 2.3.1.229, 2.3.1.-]
  Mesop_2734: transcriptional regulator, LuxR family [K18098]
  Mesop_6642: transcriptional regulator, LuxR family [K18098]
  Mesop_2830: transcriptional regulator, LuxR family [K18098]
  Mesop_6154: Acyl-homoserine-lactone synthase [K22955; EC 2.3.1.184]
  Mesop_6155: transcriptional regulator, LuxR family [K19732]
  Mesop_6256: transcriptional regulator, LuxR family [K19732]
  Mesop_2836: P-type conjugative transfer ATPase TrbB [K20527; EC 7.4.2.8]
  Mesop_6103: P-type conjugative transfer ATPase TrbB [K20527; EC 7.4.2.8]
  Mesop_2837: Conjugal transfer protein TrbC [K20528]
  Mesop_6102: Conjugal transfer protein TrbC [K20528]
  Mesop_6181: Conjugal transfer protein TrbC [K20528]
  Mesop_6101: putative conjugal transfer TrbD transmembrane protein [K20529]
  conjugal transfer protein (Mesop_2838): TrbB [K20529]
  Mesop_6100: CagE, TrbE, VirB component of type IV transporter system, conserved region [K20530; EC 7.4.2.8]
  Mesop_2839: CagE, TrbE, VirB component of type IV transporter system, conserved region [K20530; EC 7.4.2.8]
  Mesop_2840: P-type conjugative transfer protein TrbJ [K20266]
  Mesop_6099: P-type conjugative transfer protein TrbJ [K20266]
  Mesop_2844: P-type conjugative transfer protein TrbL [K07344]
  Mesop_6098: P-type conjugative transfer protein TrbL [K07344]
  Mesop_6097: Conjugal transfer protein [K20531]
  Mesop_2845: Conjugal transfer protein [K20531]
  Mesop_2846: P-type conjugative transfer protein TrbG [K20532]
  Mesop_6096: P-type conjugative transfer protein TrbG [K20532]
  Mesop_6095: conjugation TrbI family protein [K20533]
  Mesop_2847: conjugation TrbI family protein [K20533]
  Mesop_0154: extracellular solute-binding protein family 1 [K02055]
  Mesop_2866: extracellular solute-binding protein family 1 [K02055]
  Mesop_5387: extracellular solute-binding protein family 1 [K02055]
  Mesop_5979: extracellular solute-binding protein family 1 [K02055]
  Mesop_1884: extracellular solute-binding protein family 1 [K02055]
  Mesop_0150: binding-protein-dependent transport systems inner membrane component [K02053]
  Mesop_1886: binding-protein-dependent transport systems inner membrane component [K02053]
  Mesop_2869: binding-protein-dependent transport systems inner membrane component [K02053]
  Mesop_5385: binding-protein-dependent transport systems inner membrane component [K02053]
  Mesop_5981: binding-protein-dependent transport systems inner membrane component [K02053]
  Mesop_0151: binding-protein-dependent transport systems inner membrane component [K02054]
  Mesop_1885: binding-protein-dependent transport systems inner membrane component [K02054]
  Mesop_2868: binding-protein-dependent transport systems inner membrane component [K02054]
  Mesop_5386: binding-protein-dependent transport systems inner membrane component [K02054]
  Mesop_5980: binding-protein-dependent transport systems inner membrane component [K02054]
  Mesop_0153: ABC transporter related protein [K02052]
  Mesop_1887: ABC transporter related protein [K02052]
  Mesop_2867: ABC transporter related protein [K02052]
  Mesop_5388: ABC transporter related protein [K02052]
  Mesop_5982: ABC transporter related protein [K02052]
  Mesop_0677: branched-chain amino acid ABC transporter, periplasmic amino acid-binding protein [K01999]
  Mesop_0272: conserved hypothetical protein [K01999]
  Mesop_1268: Extracellular ligand-binding receptor [K01999]
  Mesop_0584: branched-chain amino acid ABC transporter, periplasmic amino acid-binding protein [K01999]
  Mesop_3060: Extracellular ligand-binding receptor [K01999]
  Mesop_2677: Extracellular ligand-binding receptor [K01999]
  Mesop_2819: Extracellular ligand-binding receptor [K01999]
  Mesop_2524: Extracellular ligand-binding receptor [K01999]
  Mesop_5845: Extracellular ligand-binding receptor [K01999]
  Mesop_5351: Extracellular ligand-binding receptor [K01999]
  Mesop_4782: Extracellular ligand-binding receptor [K01999]
  Mesop_5860: Extracellular ligand-binding receptor [K01999]
  Mesop_0674: inner-membrane translocator [K01997]
  Mesop_0274: inner-membrane translocator [K01997]
  Mesop_1263: inner-membrane translocator [K01997]
  Mesop_0323: inner-membrane translocator [K01997]
  Mesop_0585: inner-membrane translocator [K01997]
  Mesop_3063: inner-membrane translocator [K01997]
  Mesop_2679: inner-membrane translocator [K01997]
  Mesop_2820: inner-membrane translocator [K01997]
  Mesop_2521: inner-membrane translocator [K01997]
  Mesop_5847: inner-membrane translocator [K01997]
  Mesop_5868: inner-membrane translocator [K01997]
  Mesop_2676: ABC transporter related protein [K01995]
  Mesop_0673: inner-membrane translocator [K01998]
  Mesop_0273: inner-membrane translocator [K01998]
  Mesop_1264: inner-membrane translocator [K01998]
  Mesop_0586: inner-membrane translocator [K01998]
  Mesop_2821: inner-membrane translocator [K01998]
  Mesop_3064: inner-membrane translocator [K01998]
  Mesop_5846: inner-membrane translocator [K01998]
  Mesop_5869: inner-membrane translocator [K01998]
  Mesop_0676: ABC transporter related protein [K01995]
  Mesop_0275: ABC transporter related protein [K01995]
  Mesop_1265: ABC transporter related protein [K01995]
  Mesop_0587: ABC transporter related protein [K01995]
  Mesop_3061: ABC transporter related protein [K01995]
  Mesop_2822: ABC transporter related protein [K01995]
  Mesop_2523: ABC transporter related protein [K01995]
  Mesop_5844: ABC transporter related protein [K01995]
  Mesop_5866: ABC transporter related protein [K01995]
  Mesop_0675: ABC transporter related protein [K01996]
  Mesop_0271: ABC transporter related protein [K01996]
  Mesop_1266: ABC transporter related protein [K01996]
  Mesop_0588: ABC transporter related protein [K01996]
  Mesop_2678: ABC transporter related protein [K01996]
  Mesop_2823: ABC transporter related protein [K01996]
  Mesop_2522: ABC transporter related protein [K01996]
  Mesop_3062: ABC transporter related protein [K01996]
  Mesop_5867: ABC transporter related protein [K01996]
  Mesop_0119: AMP-dependent synthetase and ligase [K01897; EC 6.2.1.3]
  Mesop_2126: transcriptional regulator, Crp/Fnr family [K10914]
  Mesop_2088: putative transcriptional regulator, Crp/Fnr family [K10914]
  Mesop_1752: FUR family transcriptional regulator [K09823]
  Mesop_4928: riboflavin biosynthesis protein RibD [K11752; EC 3.5.4.26, 1.1.1.193]
  Mesop_4191: protein of unknown function DUF606 [K09936]
  Mesop_5445: extracellular solute-binding protein family 5 [K15580]
  Mesop_5444: binding-protein-dependent transport systems inner membrane component [K15581]
  Mesop_5443: binding-protein-dependent transport systems inner membrane component [K15582]
  Mesop_5442: ABC transporter related protein [K10823]
  Mesop_3457: extracellular solute-binding protein family 5 [K02035]
  Mesop_0362: extracellular solute-binding protein family 5 [K02035]
  Mesop_0366: extracellular solute-binding protein family 5 [K02035]
  Mesop_0053: extracellular solute-binding protein family 5 [K02035]
  Mesop_0862: extracellular solute-binding protein family 5 [K02035]
  Mesop_2906: extracellular solute-binding protein family 5 [K02035]
  Mesop_1686: extracellular solute-binding protein family 5 [K02035]
  Mesop_5036: extracellular solute-binding protein family 5 [K02035]
  Mesop_6288: extracellular solute-binding protein family 5 [K02035]
  Mesop_6317: extracellular solute-binding protein family 5 [K02035]
  Mesop_4485: extracellular solute-binding protein family 5 [K02035]
  Mesop_5711: extracellular solute-binding protein family 5 [K02035]
  Mesop_5716: extracellular solute-binding protein family 5 [K02035]
  Mesop_3897: extracellular solute-binding protein family 5 [K02035]
  Mesop_5812: extracellular solute-binding protein family 5 [K02035]
  Mesop_4295: extracellular solute-binding protein family 5 [K02035]
  Mesop_0681: extracellular solute-binding protein family 5 [K02035]
  Mesop_3458: binding-protein-dependent transport systems inner membrane component [K02033]
  Mesop_0363: binding-protein-dependent transport systems inner membrane component [K02033]
  Mesop_0682: binding-protein-dependent transport systems inner membrane component [K02033]
  Mesop_0052: binding-protein-dependent transport systems inner membrane component [K02033]
  Mesop_2905: binding-protein-dependent transport systems inner membrane component [K02033]
  Mesop_1685: binding-protein-dependent transport systems inner membrane component [K02033]
  Mesop_6287: binding-protein-dependent transport systems inner membrane component [K02033]
  Mesop_6316: binding-protein-dependent transport systems inner membrane component [K02033]
  Mesop_5712: binding-protein-dependent transport systems inner membrane component [K02033]
  Mesop_3896: binding-protein-dependent transport systems inner membrane component [K02033]
  Mesop_5813: binding-protein-dependent transport systems inner membrane component [K02033]
  Mesop_4297: binding-protein-dependent transport systems inner membrane component [K02033]
  Mesop_3459: binding-protein-dependent transport systems inner membrane component [K02034]
  Mesop_6286: binding-protein-dependent transport systems inner membrane component [K02034]
  Mesop_0364: binding-protein-dependent transport systems inner membrane component [K02034]
  Mesop_0683: binding-protein-dependent transport systems inner membrane component [K02034]
  Mesop_2904: binding-protein-dependent transport systems inner membrane component [K02034]
  Mesop_1684: binding-protein-dependent transport systems inner membrane component [K02034]
  Mesop_6315: binding-protein-dependent transport systems inner membrane component [K02034]
  Mesop_5713: binding-protein-dependent transport systems inner membrane component [K02034]
  Mesop_3895: binding-protein-dependent transport systems inner membrane component [K02034]
  Mesop_5814: binding-protein-dependent transport systems inner membrane component [K02034]
  Mesop_4296: binding-protein-dependent transport systems inner membrane component [K02034]
  Mesop_0051: binding-protein-dependent transport systems inner membrane component [K02034]
  Mesop_0679: ABC transporter related protein [K02031]
  Mesop_6285: oligopeptide/dipeptide ABC transporter, ATPase subunit [K02031]
  Mesop_1683: ABC transporter related protein [K02031]
  Mesop_4298: oligopeptide/dipeptide ABC transporter, ATPase subunit [K02031]
  Mesop_0365: ABC transporter related protein [K02031]
  Mesop_3460: oligopeptide/dipeptide ABC transporter, ATPase subunit [K02031]
  Mesop_3894: ABC transporter related protein [K02031]
  Mesop_5714: oligopeptide/dipeptide ABC transporter, ATPase subunit [K02031]
  Mesop_6314: oligopeptide/dipeptide ABC transporter, ATPase subunit [K02031]
  Mesop_2903: ABC transporter related protein [K02031]
  Mesop_0050: ABC transporter related protein [K02031]
  Mesop_5815: ABC transporter related protein [K02031]
  Mesop_6284: oligopeptide/dipeptide ABC transporter, ATPase subunit [K02032]
  Mesop_4299: oligopeptide/dipeptide ABC transporter, ATPase subunit [K02032]
  Mesop_1682: ABC transporter related protein [K02032]
  Mesop_0049: ABC transporter related protein [K02032]
  Mesop_1676: deoxyribose-phosphate aldolase/phospho-2-dehydro-3-deoxyheptonate aldolase [K01635; EC 4.1.2.40]
  Mesop_0648: membrane protein insertase, YidC/Oxa1 family domain containing [K03217]
  Mesop_3995: protein-export membrane protein SecD [K12257]
  Mesop_4637: preprotein translocase, SecE subunit [K03073]
  Mesop_4287: preprotein translocase, SecG subunit [K03075]
  Mesop_4601: preprotein translocase, SecY subunit [K03076]
  Mesop_3994: preprotein translocase, YajC subunit [K03210]
  Mesop_1640: preprotein translocase, SecA subunit [K03070; EC 7.4.2.8]
  Mesop_1015: signal recognition particle-docking protein FtsY [K03110]
  Mesop_0863: protein-export protein SecB [K03071]
  Mesop_0976: signal recognition particle protein [K03106; EC 3.6.5.4]
